Styrene degradation in Neurospora crassa (strain ATCC 24698 / 74-OR23-1A / CBS 708.71 / DSM 1257 / FGSC 987)
Subsystem of Path2Models BMID000000140971, a genome-scale metabolic model of Neurospora crassa (strain ATCC 24698 / 74-OR23-1A / CBS 708.71 / DSM 1257 / FGSC 987). It holds 4 reactions and 4 genes.
The model assigns no subsystems; reactions are grouped by the KEGG pathway of their KEGG reaction, so a group may be only a fragment of its pathway. Arrows are two-way because the pipeline did not curate directions.

- H(+) + 4-maleylacetoacetate ⇌ homogentisate + dioxygen in the intracellular. Homogentisate:oxygen 1,2-oxidoreductase (decyclizing) (EC 1.13.11.5), encoded by NCU05499. KEGG R02519.
- H2O + 4-fumarylacetoacetate(2-) ⇌ H(+) + acetoacetate + fumarate(2-) in the intracellular. 4-fumarylacetoacetate fumarylhydrolase (EC 3.7.1.2), encoded by NCU05537. KEGG R01364.
- H2O + phenylacetaldehyde + NAD(+) ⇌ 2 H(+) + NADH(2-) + phenylacetate in the intracellular. Phenylacetaldehyde:NAD+ oxidoreductase (EC 1.2.1.39, 1.2.1.5), encoded by NCU00378. KEGG R02536.
- H(+) + H2O + 2-phenylacetamide ⇌ H(+) + NH4(+) + phenylacetate in the intracellular. 2-phenylacetamide amidohydrolase (EC 3.5.1.4), encoded by NCU08803 [NCU10409]. KEGG R02540.